A KEGG organism pathway
Organism: Priestia megaterium QM B1551 (Prokaryotes > Bacteria > Bacilli > Priestia)
Derived from the reference map by orthology, which does not show that the pathway is active here.

Reaction sequence 1:
(1) D-Fructose 6-phosphate <=> D-Mannose 6-phosphate. D-Mannose 6-phosphate <=> D-Fructose 6-phosphate (R00772, EC 5.3.1.8). Catalysed by mannose-6-phosphate isomerase: manA (BMQ_1128).
(2) D-Mannose 6-phosphate <=> D-Mannose 1-phosphate (R01818, EC 5.4.2.8). Catalysed by mannose-1-phosphate guanylyltransferase / phosphomannomutase: BMQ_4508.
(3) D-Mannose 1-phosphate => GDP-mannose. GTP + D-Mannose 1-phosphate <=> Diphosphate + GDP-mannose (R00885, EC 2.7.7.13). Catalysed by mannose-1-phosphate guanylyltransferase: BMQ_1127; mannose-1-phosphate guanylyltransferase / phosphomannomutase: BMQ_4508.

Further reactions:
- D-Fructose => D-Fructose 6-phosphate. ATP + D-Fructose <=> ADP + D-Fructose 6-phosphate (R00760, EC 2.7.1.4). Catalysed by fructokinase: BMQ_1157, BMQ_2084.
- D-Fructose 6-phosphate => D-Fructose 1,6-bisphosphate. ATP + D-Fructose 6-phosphate <=> ADP + D-Fructose 1,6-bisphosphate (R00756, EC 2.7.1.11). Catalysed by 6-phosphofructokinase 1: pfkA (BMQ_1648), pfkA (BMQ_3992).
- D-Fructose 1,6-bisphosphate => D-Fructose 6-phosphate. D-Fructose 1,6-bisphosphate + H2O <=> D-Fructose 6-phosphate + Orthophosphate (R00762, EC 3.1.3.11). Catalysed by fructose-1,6-bisphosphatase III: fbp (BMQ_3396).
- D-Fructose 1,6-bisphosphate <=> D-Glyceraldehyde 3-phosphate. D-Fructose 1,6-bisphosphate <=> Glycerone phosphate + D-Glyceraldehyde 3-phosphate (R01068, EC 4.1.2.13). Catalysed by fructose-bisphosphate aldolase, class II: fba (BMQ_5175).
- D-Glyceraldehyde 3-phosphate <=> Glycerone phosphate (R01015, EC 5.3.1.1). Catalysed by triosephosphate isomerase (TIM): tpiA (BMQ_5048).
- D-Fructose 1-phosphate <=> Glycerone phosphate + D-Glyceraldehyde (R02568, EC 4.1.2.13). Catalysed by fructose-bisphosphate aldolase, class II: fba.
- D-Fructose 1-phosphate => D-Fructose 1,6-bisphosphate. ATP + D-Fructose 1-phosphate <=> ADP + D-Fructose 1,6-bisphosphate (R13203, EC 2.7.1.56). Catalysed by 1-phosphofructokinase: pfkB (BMQ_2131).
- D-Fructose => D-Fructose 1-phosphate. Protein N(pi)-phospho-L-histidine + D-Fructose <=> Protein histidine + D-Fructose 1-phosphate (R03232, EC 2.7.1.202). Catalysed by fructose PTS system EIIBC or EIIC component: fruA (BMQ_2132); fructose PTS system EIID component: levG (BMQ_1591); fructose PTS system EIIA component: levD (BMQ_1588); fructose PTS system EIIB component: levE (BMQ_1589); fructose PTS system EIIC component: levF (BMQ_1590).
- 1,4-beta-D-Mannan => D-Mannose. 1,4-beta-D-Mannan + (n-1) H2O <=> n D-Mannose (R01332, EC 3.2.1.78). Catalysed by mannan endo-1,4-beta-mannosidase: BMQ_1126.
- Fructan => D-Fructose. Fructan(n+1) + H2O <=> D-Fructose + Fructan(n) (R00879, EC 3.2.1.80). Catalysed by fructan beta-fructosidase: sacC (BMQ_1592).
- D-Sorbitol <=> D-Fructose. D-Sorbitol + NAD+ <=> D-Fructose + NADH + H+ (R00875, EC 1.1.1.14). Catalysed by L-iditol 2-dehydrogenase: BMQ_3199, BMQ_3200.
- alpha-D-Glucose <=> D-Fructose (R00878, EC 5.3.1.5). Catalysed by xylose isomerase: xylA (BMQ_1864).
- D-Allose 6-phosphate <=> D-Allulose 6-phosphate (R09030, EC 5.3.1.6). Catalysed by ribose 5-phosphate isomerase B: rpiB (BMQ_1649), rpiB (BMQ_5162).
- L-Fucose => L-Fucono-1,5-lactone. L-Fucose + NAD+ <=> L-Fucono-1,5-lactone + NADH + H+ (R08926, EC 1.1.1.122). Catalysed by D-threo-aldose 1-dehydrogenase: BMQ_3843.
- D-Mannitol 1-phosphate <=> D-Fructose 6-phosphate. D-Mannitol 1-phosphate + NAD+ <=> D-Fructose 6-phosphate + NADH + H+ (R00758, EC 1.1.1.17). Catalysed by mannitol-1-phosphate 5-dehydrogenase: BMQ_0204.
- Mannitol => D-Mannitol 1-phosphate. Protein N(pi)-phospho-L-histidine + Mannitol <=> Protein histidine + D-Mannitol 1-phosphate (R02704, EC 2.7.1.197). Catalysed by mannitol PTS system EIICBA or EIICB component: BMQ_0202.

Other genes on the map:
- BMQ_3492: putative N-acylglucosamine 2-epimerase [K29027; EC 5.3.1.7]

The pathway described above: Fructose and mannose metabolism - Priestia megaterium QM B1551
KEGG pathway bmq00051
Class: Metabolism > Carbohydrate metabolism

Modules complete in this genome:
- GDP-Man biosynthesis, Fru-6P => GDP-Man (M01000)
